Glycine biosynthesis I

Organism: Lupinus angustifolius
Source: Plant Reactome R-LAN-1119311; GO: glycine biosynthetic process (GO:0006545)

Inferred computationally, by protein orthology, from the curated rice pathway; names of forms and residue numbers follow that pathway's proteins.

Part of: Amino acid biosynthesis

Steps:

Step 1: Glycine hydroxymethyltransferase
L-Ser + THF → 5,10-methylene-THF + Gly + H2O
Location: cytosol
Catalyst: Homologues of SHMT [mitochondrial matrix], glycine hydroxymethyltransferase activity (EC 2.1.2.1)
Where:
  L-Ser = L-serine zwitterion
  THF = (6S)-5,6,7,8-tetrahydrofolate(2-)
  5,10-methylene-THF = (6R)-5,10-methylenetetrahydrofolic acid
  Gly = glycine zwitterion
  Homologues of SHMT = any of LOC109334475, LOC109328398, LOC109344298
Follows, from another pathway: dihydrofolate reductase (in Tetrahydrofolate biosynthesis I)
Leads on, in another pathway, to: folylpolyglutamate synthetase (in Folate polyglutamylation I); Formate--tetrahydrofolate ligase (in Folate polyglutamylation I); a 5,10-methylene-tetrahydrofolate+L-glutamate+ATP->a 5,10-methylene-tetrahydrofolate+phosphate+ADP (in Folate polyglutamylation I)

Genes (3): LOC109328398, LOC109334475, LOC109344298